EMBL GEMs Mesorhizobium alhagi CCNWXJ12 2: Glycine, serine, alanine, and threonine metabolism
Organism: Mesorhizobium alhagi CCNWXJ12 2
4 reactions and 4 genes.
The model file names no subsystems; reactions are grouped by the subsystem or pathway that their identifiers have in BiGG, VMH, KEGG or MetaCyc, so a group may be only a fragment of its pathway.

1. Glycine C acetyltransferase  irreversible, EC 2.3.1.37
   L-2-Amino-3-oxobutanoate + CoA => Acetyl-CoA + Glycine  (cytosol)
   Genes: WP_008837600.1

2. HSDx, EC 1.1.1.3
   L-Homoserine + NAD+ <=> L-Aspartate 4-semialdehyde + H+ + NADH  (cytosol)
   Genes: WP_008838124.1

3. L-allo-Threonine Aldolase, EC 4.1.2.5
   L-Allo-threonine => Acetaldehyde + Glycine  (cytosol)
   Genes: WP_008835390.1 or WP_008836718.1

4. Threonine aldolase, EC 4.1.2.5
   L-Threonine => Acetaldehyde + Glycine  (cytosol)
   Genes: WP_008835390.1 or WP_008836718.1

Genes: WP_008837600.1, WP_008838124.1, WP_008835390.1, WP_008836718.1